L-arginine biosynthesis in Saccharomyces cerevisiae x Saccharomyces kudriavzevii VIN7

Class: Amino-acid biosynthesis. Proteins placed by automatic annotation (unreviewed entries).

Sub-pathway: L-arginine from L-ornithine and carbamoyl phosphate
Step 3 of 3: argininosuccinate lyase (EC 4.3.2.1). Genes: VIN7_2116 (H0GH42), VIN7_7486 (H0GVM9)
  2-(N(omega)-L-arginino)succinate = fumarate + L-arginine [RHEA:24020]

Sub-pathway: N(2)-acetyl-L-ornithine from L-glutamate
Step 1 of 4: amino-acid N-acetyltransferase (EC 2.3.1.1). Genes: VIN7_2613 (H0GIC2), VIN7_7975 (H0GWS8)
  L-glutamate + acetyl-CoA = N-acetyl-L-glutamate + CoA + H(+) [RHEA:24292]
Step 1 of 4: amino-acid N-acetyltransferase (EC 2.3.1.1); glutamate N-acetyltransferase (EC 2.3.1.35). Genes: ARG7 (VIN7_3712, H0GKY5), ARG7 (VIN7_9124, H0GZA0)
  L-glutamate + acetyl-CoA = N-acetyl-L-glutamate + CoA + H(+) [RHEA:24292]
  N(2)-acetyl-L-ornithine + L-glutamate = N-acetyl-L-glutamate + L-ornithine [RHEA:15349]

Not placed at a step:
Other members. Genes: VIN7_1356 (H0GF55), VIN7_4317 (H0GMZ8), VIN7_4391 (H0GN64), VIN7_6717 (H0GTX2), VIN7_9810 (H0H0U2)
